Valine, leucine and isoleucine degradation - Nelumbo nucifera (sacred lotus)
KEGG pathway nnu00280
Organism: Nelumbo nucifera (sacred lotus) (Eukaryotes > Plants > Eudicots > Lotus family)
The steps and any description are KEGG's general ones. This genome's genes are matched to them by orthology.
Class: Metabolism > Amino acid metabolism

[Leucine degradation, leucine => acetoacetate + acetyl-CoA (module M00036, complete in this genome)]
Step 1: L-Leucine <=> 4-Methyl-2-oxopentanoate. L-Leucine + 2-Oxoglutarate <=> 4-Methyl-2-oxopentanoate + L-Glutamate (R01090, EC 2.6.1.42). Catalysed by branched-chain amino acid aminotransferase: 104589134, 104607281, 104613172.
Step 2: 4-Methyl-2-oxopentanoate + Enzyme N6-(lipoyl)lysine => [Dihydrolipoyllysine-residue (2-methylpropanoyl)transferase] S-(3-methylbutanoyl)dihydrolipoyllysine. 4-Methyl-2-oxopentanoate + Thiamin diphosphate <=> 3-Methyl-1-hydroxybutyl-ThPP + CO2 (R07601, EC 1.2.4.4). Catalysed by 2-oxoisovalerate dehydrogenase E1 component subunit alpha: 104599555, 104606714; 2-oxoisovalerate dehydrogenase E1 component subunit beta: 104597693. Then: 3-Methyl-1-hydroxybutyl-ThPP + Enzyme N6-(lipoyl)lysine <=> [Dihydrolipoyllysine-residue (2-methylpropanoyl)transferase] S-(3-methylbutanoyl)dihydrolipoyllysine + Thiamin diphosphate (R07602, EC 1.2.4.4). Catalysed by 2-oxoisovalerate dehydrogenase E1 component subunit alpha: 104599555, 104606714; 2-oxoisovalerate dehydrogenase E1 component subunit beta: 104597693.
Step 3: [Dihydrolipoyllysine-residue (2-methylpropanoyl)transferase] S-(3-methylbutanoyl)dihydrolipoyllysine => 3-Methylbutanoyl-CoA + Enzyme N6-(dihydrolipoyl)lysine. 3-Methylbutanoyl-CoA + Enzyme N6-(dihydrolipoyl)lysine <=> CoA + [Dihydrolipoyllysine-residue (2-methylpropanoyl)transferase] S-(3-methylbutanoyl)dihydrolipoyllysine (R04097, EC 2.3.1.168). Catalysed by 2-oxoisovalerate dehydrogenase E2 component (dihydrolipoyl transacylase): BCE2 (104598904).
Step 4: Enzyme N6-(dihydrolipoyl)lysine => Enzyme N6-(lipoyl)lysine. Enzyme N6-(dihydrolipoyl)lysine + NAD+ <=> Enzyme N6-(lipoyl)lysine + NADH + H+ (R07618, EC 1.8.1.4). Catalysed by dihydrolipoyl dehydrogenase: 104593915, 104593916, 104598802, 104605099.
Step 5: From the product of step 3: 3-Methylbutanoyl-CoA => 3-Methylcrotonyl-CoA. 3-Methylbutanoyl-CoA + FAD <=> 3-Methylcrotonyl-CoA + FADH2 (R04095, EC 1.3.8.4, 1.3.8.7). Catalysed by acyl-CoA dehydrogenase: IBR3 (104598895); isovaleryl-CoA dehydrogenase: IVD (104594804).
Step 6: 3-Methylcrotonyl-CoA => 3-Methylglutaconyl-CoA. ATP + 3-Methylcrotonyl-CoA + HCO3- <=> ADP + Orthophosphate + 3-Methylglutaconyl-CoA (R04138, EC 6.4.1.4). Catalysed by 3-methylcrotonyl-CoA carboxylase alpha subunit: MCCA (104598643); 3-methylcrotonyl-CoA carboxylase beta subunit: MCCB (104606211).
Step 7: 3-Methylglutaconyl-CoA <=> (S)-3-Hydroxy-3-methylglutaryl-CoA. (S)-3-Hydroxy-3-methylglutaryl-CoA <=> 3-Methylglutaconyl-CoA + H2O (R02085, EC 4.2.1.18). Catalysed by methylglutaconyl-CoA hydratase: 104598420.
Step 8: (S)-3-Hydroxy-3-methylglutaryl-CoA => Acetoacetate. (S)-3-Hydroxy-3-methylglutaryl-CoA <=> Acetyl-CoA + Acetoacetate (R01360, EC 4.1.3.4). Catalysed by hydroxymethylglutaryl-CoA lyase: 104590270, 104607826.

[Further reactions]
3-Methyl-2-oxobutanoic acid + Thiamin diphosphate => 2-Methyl-1-hydroxypropyl-ThPP. 3-Methyl-2-oxobutanoic acid + Thiamin diphosphate <=> 2-Methyl-1-hydroxypropyl-ThPP + CO2 (R07599, EC 1.2.4.4). Catalysed by 2-oxoisovalerate dehydrogenase E1 component subunit alpha: 104599555, 104606714; 2-oxoisovalerate dehydrogenase E1 component subunit beta: 104597693.
2-Methyl-1-hydroxypropyl-ThPP + Enzyme N6-(lipoyl)lysine <=> [Dihydrolipoyllysine-residue (2-methylpropanoyl)transferase] S-(2-methylpropanoyl)dihydrolipoyllysine + Thiamin diphosphate (R07600, EC 1.2.4.4). Catalysed by 2-oxoisovalerate dehydrogenase E1 component subunit alpha: 104599555, 104606714; 2-oxoisovalerate dehydrogenase E1 component subunit beta: 104597693.
(S)-3-Methyl-2-oxopentanoic acid + Thiamin diphosphate => 2-Methyl-1-hydroxybutyl-ThPP. (S)-3-Methyl-2-oxopentanoic acid + Thiamin diphosphate <=> 2-Methyl-1-hydroxybutyl-ThPP + CO2 (R07603, EC 1.2.4.4). Catalysed by 2-oxoisovalerate dehydrogenase E1 component subunit alpha: 104599555, 104606714; 2-oxoisovalerate dehydrogenase E1 component subunit beta: 104597693.
Enzyme N6-(lipoyl)lysine + 2-Methyl-1-hydroxybutyl-ThPP => [Dihydrolipoyllysine-residue (2-methylpropanoyl)transferase] S-(2-methylbutanoyl)dihydrolipoyllysine + Thiamin diphosphate. 2-Methyl-1-hydroxybutyl-ThPP + Enzyme N6-(lipoyl)lysine <=> [Dihydrolipoyllysine-residue (2-methylpropanoyl)transferase] S-(2-methylbutanoyl)dihydrolipoyllysine + Thiamin diphosphate (R07604, EC 1.2.4.4). Catalysed by 2-oxoisovalerate dehydrogenase E1 component subunit alpha: 104599555, 104606714; 2-oxoisovalerate dehydrogenase E1 component subunit beta: 104597693.
[Dihydrolipoyllysine-residue (2-methylpropanoyl)transferase] S-(2-methylbutanoyl)dihydrolipoyllysine => (S)-2-Methylbutanoyl-CoA + Enzyme N6-(dihydrolipoyl)lysine. (S)-2-Methylbutanoyl-CoA + Enzyme N6-(dihydrolipoyl)lysine <=> CoA + [Dihydrolipoyllysine-residue (2-methylpropanoyl)transferase] S-(2-methylbutanoyl)dihydrolipoyllysine (R03174, EC 2.3.1.168). Catalysed by 2-oxoisovalerate dehydrogenase E2 component (dihydrolipoyl transacylase): BCE2.
(S)-2-Methylbutanoyl-CoA => 2-Methylbut-2-enoyl-CoA. (S)-2-Methylbutanoyl-CoA + Acceptor <=> 2-Methylbut-2-enoyl-CoA + Reduced acceptor (R03172, EC 1.3.8.7). Catalysed by acyl-CoA dehydrogenase: IBR3.
2-Methylbut-2-enoyl-CoA => (2S,3S)-3-Hydroxy-2-methylbutanoyl-CoA. (2S,3S)-3-Hydroxy-2-methylbutanoyl-CoA <=> 2-Methylbut-2-enoyl-CoA + H2O (R04204, EC 4.2.1.17). Catalysed by enoyl-CoA hydratase: ECHIA (104598738).
2-Methylacetoacetyl-CoA => Propanoyl-CoA + Acetyl-CoA. Propanoyl-CoA + Acetyl-CoA <=> CoA + 2-Methylacetoacetyl-CoA (R00927, EC 2.3.1.16). Catalysed by acetyl-CoA acyltransferase 1: 104587903.
Acetyl-CoA <=> Acetoacetyl-CoA. 2 Acetyl-CoA <=> CoA + Acetoacetyl-CoA (R00238, EC 2.3.1.16, 2.3.1.9). Catalysed by acetyl-CoA C-acetyltransferase: 104594265, 104605063; acetyl-CoA acyltransferase 1: 104587903.
Acetyl-CoA + Acetoacetyl-CoA => (S)-3-Hydroxy-3-methylglutaryl-CoA. (S)-3-Hydroxy-3-methylglutaryl-CoA + CoA <=> Acetyl-CoA + H2O + Acetoacetyl-CoA (R01978, EC 2.3.3.10). Catalysed by hydroxymethylglutaryl-CoA synthase: 104596203, 104608333.
[Dihydrolipoyllysine-residue (2-methylpropanoyl)transferase] S-(2-methylpropanoyl)dihydrolipoyllysine => 2-Methylpropanoyl-CoA + Enzyme N6-(dihydrolipoyl)lysine. 2-Methylpropanoyl-CoA + Enzyme N6-(dihydrolipoyl)lysine <=> CoA + [Dihydrolipoyllysine-residue (2-methylpropanoyl)transferase] S-(2-methylpropanoyl)dihydrolipoyllysine (R02662, EC 2.3.1.168). Catalysed by 2-oxoisovalerate dehydrogenase E2 component (dihydrolipoyl transacylase): BCE2.
2-Methylpropanoyl-CoA => 2-Methylprop-2-enoyl-CoA. 2-Methylpropanoyl-CoA + Acceptor <=> 2-Methylprop-2-enoyl-CoA + Reduced acceptor (R02661, EC 1.3.8.7). Catalysed by acyl-CoA dehydrogenase: IBR3.
2-Methylprop-2-enoyl-CoA => (S)-3-Hydroxyisobutyryl-CoA. 2-Methylprop-2-enoyl-CoA + H2O <=> (S)-3-Hydroxyisobutyryl-CoA (R04224, EC 4.2.1.17). Catalysed by enoyl-CoA hydratase: ECHIA.
(S)-3-Hydroxyisobutyryl-CoA => (S)-3-Hydroxyisobutyrate. (S)-3-Hydroxyisobutyryl-CoA + H2O <=> CoA + (S)-3-Hydroxyisobutyrate (R05064, EC 3.1.2.4). Catalysed by 3-hydroxyisobutyryl-CoA hydrolase: 104585938, 104592273, 104595250, 104602379, 104606466, 104610378, 104610751.
(S)-3-Hydroxyisobutyrate <=> (S)-Methylmalonate semialdehyde. (S)-3-Hydroxyisobutyrate + NAD+ <=> (S)-Methylmalonate semialdehyde + NADH + H+ (R05066, EC 1.1.1.31). Catalysed by 3-hydroxyisobutyrate dehydrogenase: 104604475, 104604481, 104610451; 3-hydroxyisobutyrate/3-hydroxypropionate dehydrogenase: 104589227.
(S)-Methylmalonate semialdehyde => Methylmalonate. (S)-Methylmalonate semialdehyde + NAD+ + H2O <=> Methylmalonate + NADH + H+ (R03869, EC 1.2.1.3). Catalysed by aldehyde dehydrogenase (NAD+): 104587549, 104593233, 104602015, 104603467, 104605787, 104607546, 104607896; aldehyde dehydrogenase family 7 member A1: ALDH7B4 (104600531).
Methylmalonate => (R)-Methylmalonyl-CoA. Methylmalonate + CoA + ATP <=> (R)-Methylmalonyl-CoA + AMP + Diphosphate (R03383, EC 6.2.1.-). Catalysed by malonyl-CoA/methylmalonyl-CoA synthetase: AAE13 (104595150).
3-Methylcrotonyl-CoA <=> 3-Hydroxyisovaleryl-CoA. 3-Hydroxyisovaleryl-CoA <=> 3-Methylcrotonyl-CoA + H2O (R04137, EC 4.2.1.17). Catalysed by enoyl-CoA hydratase: ECHIA.
L-Valine <=> 3-Methyl-2-oxobutanoic acid. L-Valine + 2-Oxoglutarate <=> 3-Methyl-2-oxobutanoic acid + L-Glutamate (R01214, EC 2.6.1.42). Catalysed by branched-chain amino acid aminotransferase: 104589134, 104607281, 104613172.
(R)-3-Amino-2-methylpropanoate <=> 2-Methyl-3-oxopropanoate. (R)-3-Amino-2-methylpropanoate + Pyruvate <=> 2-Methyl-3-oxopropanoate + L-Alanine (R02050, EC 2.6.1.40). Catalysed by alanine-glyoxylate transaminase / (R)-3-amino-2-methylpropionate-pyruvate transaminase: 104597224, 104602481, AGT2 (104605885).
2-Methyl-3-oxopropanoate => Propanoyl-CoA. 2-Methyl-3-oxopropanoate + CoA + NAD+ <=> Propanoyl-CoA + CO2 + NADH + H+ (R00922, EC 1.2.1.27). Catalysed by malonate-semialdehyde dehydrogenase (acetylating) / methylmalonate-semialdehyde dehydrogenase: ALDH6B2 (104606141), 104611960.
L-Isoleucine <=> (S)-3-Methyl-2-oxopentanoic acid. L-Isoleucine + 2-Oxoglutarate <=> (S)-3-Methyl-2-oxopentanoic acid + L-Glutamate (R02199, EC 2.6.1.42). Catalysed by branched-chain amino acid aminotransferase: 104589134, 104607281, 104613172.

[Modules complete in this genome]
Leucine degradation, leucine => acetoacetate + acetyl-CoA (M00036)
